Path2Models BMID000000141476: Glycerophospholipid metabolism
Organism: cyanobacterium UCYN-A
8 reactions and 11 genes.
The model assigns no subsystems; reactions are grouped by the KEGG pathway of their KEGG reaction, so a group may be only a fragment of its pathway. Arrows are two-way because the pipeline did not curate directions.

- H(+) + CMP + 3-(3-sn-phosphatidyl)-sn-glycerol 1-phosphate ⇌ a CDP-diacylglycerol + sn-glycerol 3-phosphate(2-) in the intracellular. CDP-diacylglycerol:sn-glycerol-3-phosphate 3-phosphatidyltransferase (EC 2.7.8.5), encoded by UCYN_02790 or MetaCyc_GI71_266_MONOMER. KEGG R01801.
- H(+) + diphosphate(3-) + a CDP-diacylglycerol ⇌ H(+) + a 1,2-diacylglycerol-3-phosphate + CTP(3-) in the intracellular. CTP:phosphatidate cytidyltransferase (EC 2.7.7.41), encoded by UCYN_01910 or MetaCyc_GI71_180_MONOMER. KEGG R01799.
- a 1,2-diacylglycerol-3-phosphate + CoA ⇌ 1-acyl-sn-glycerol 3-phosphate + acyl-CoA in the intracellular. acyl-CoA:1-acyl-sn-glycerol-3-phosphate 2-O-acyltransferase (EC 2.3.1.51), encoded by UCYN_09400 or MetaCyc_GI71_572_MONOMER or MetaCyc_GI71_912_MONOMER. KEGG R02241.
- CoA + 1-acyl-sn-glycerol 3-phosphate ⇌ acyl-CoA + sn-glycerol 3-phosphate(2-) in the intracellular. acyl-CoA:sn-glycerol-3-phosphate 1-O-acyltransferase (EC 2.3.1.15), encoded by UCYN_01130 or UCYN_03550. KEGG R00851.
- H(+) + NADPH + glycerone phosphate ⇌ NADP(+) + sn-glycerol 3-phosphate(2-) in the intracellular. sn-Glycerol-3-phosphate:NADP+ 2-oxidoreductase (EC 1.1.1.261, 1.1.1.94), no gene assigned. KEGG R00844.
- H(+) + a 1,2-diacylglycerol-3-phosphate + ADP ⇌ ATP + 1,2-diacyl-sn-glycerol in the intracellular. ATP:1,2-diacylglycerol 3-phosphotransferase (EC 2.7.1.107), encoded by UCYN_06510 or MetaCyc_GI71_630_MONOMER. KEGG R02240.
- 1,2-diacyl-sn-glycerol + phosphate ⇌ a 1,2-diacylglycerol-3-phosphate + H2O in the intracellular. 1,2-diacyl-sn-glycerol 3-phosphate phosphohydrolase (EC 3.1.3.4, 3.1.3.81), encoded by UCYN_06510. KEGG R02239.
- H(+) + a 1,2-diacylglycerol-3-phosphate + CDP ⇌ 1,2-diacyl-sn-glycerol + CTP(3-) in the intracellular. CTP:1,2-diacyl-sn-glycerol 3-phosphotransferase (EC 2.7.1.174), encoded by UCYN_06510. KEGG R09944.

Genes: UCYN_09400, MetaCyc_GI71_572_MONOMER, MetaCyc_GI71_912_MONOMER, UCYN_01130, UCYN_03550, UCYN_06510, MetaCyc_GI71_630_MONOMER, UCYN_01910, MetaCyc_GI71_180_MONOMER, UCYN_02790, MetaCyc_GI71_266_MONOMER